Isopentenyl diphosphate biosynthesis via DXP pathway in Lautropia dentalis

Class: Isoprenoid biosynthesis. Proteins placed by automatic annotation (unreviewed entries).

Sub-pathway: isopentenyl diphosphate from 1-deoxy-D-xylulose 5-phosphate
Step 1 of 6: 1-deoxy-D-xylulose-5-phosphate reductoisomerase (EC 1.1.1.267). Genes: dxr (EHV23_04555, A0A426FS36)
  2-C-methyl-D-erythritol 4-phosphate + NADP(+) = 1-deoxy-D-xylulose 5-phosphate + NADPH + H(+) [RHEA:13717]
Step 2 of 6: 2-C-methyl-D-erythritol 4-phosphate cytidylyltransferase (EC 2.7.7.60). Genes: ispD (EHV23_07905, A0A3R8LTT7)
  2-C-methyl-D-erythritol 4-phosphate + CTP + H(+) = 4-CDP-2-C-methyl-D-erythritol + diphosphate [RHEA:13429]
Step 3 of 6: 4-(cytidine 5'-diphospho)-2-C-methyl-D-erythritol kinase (EC 2.7.1.148). Genes: ispE (EHV23_12150, A0A3R8MWR5)
  4-CDP-2-C-methyl-D-erythritol + ATP = 4-CDP-2-C-methyl-D-erythritol 2-phosphate + ADP + H(+) [RHEA:18437]
Step 4 of 6: 2-C-methyl-D-erythritol 2,4-cyclodiphosphate synthase (EC 4.6.1.12). Genes: ispF (EHV23_07900, A0A3R8T4P8)
  4-CDP-2-C-methyl-D-erythritol 2-phosphate = 2-C-methyl-D-erythritol 2,4-cyclic diphosphate + CMP [RHEA:23864]
Step 5 of 6: (E)-4-hydroxy-3-methylbut-2-enyl-diphosphate synthase (flavodoxin) (EC 1.17.7.3). Genes: ispG (EHV23_05080, A0A3R8LQR9)
  (2E)-4-hydroxy-3-methylbut-2-enyl diphosphate + oxidized [flavodoxin] + H2O + 2 H(+) = 2-C-methyl-D-erythritol 2,4-cyclic diphosphate + reduced [flavodoxin] [RHEA:43604]
Step 6 of 6: 4-hydroxy-3-methylbut-2-enyl diphosphate reductase (EC 1.17.7.4). Genes: ispH (EHV23_05785, A0A426FSQ3)
  isopentenyl diphosphate + 2 oxidized [2Fe-2S]-[ferredoxin] + H2O = (2E)-4-hydroxy-3-methylbut-2-enyl diphosphate + 2 reduced [2Fe-2S]-[ferredoxin] + 2 H(+) [RHEA:24488]
  dimethylallyl diphosphate + 2 oxidized [2Fe-2S]-[ferredoxin] + H2O = (2E)-4-hydroxy-3-methylbut-2-enyl diphosphate + 2 reduced [2Fe-2S]-[ferredoxin] + 2 H(+) [RHEA:24825]
